# Photosynthesis > CAM/C4 photosynthesis

Organism: Vaccinium macrocarpon
Source: MapMan bin assignment (PLAZA 5.0)

Photosynthesis > CAM/C4 photosynthesis > phosphoenolpyruvate (PEP) carboxylase activity (5):
- vmacro11933
- vmacro10512
- vmacro20001
- vmacro23402
- vmacro09496

Photosynthesis > CAM/C4 photosynthesis > NAD-dependent malate dehydrogenase (4):
vmacro05239, vmacro11491, vmacro13465, vmacro15442

Identifier: 1.4
Parent bin: Photosynthesis
Child terms with annotated genes: Photosynthesis > CAM/C4 photosynthesis > phosphoenolpyruvate (PEP) carboxylase activity (5); Photosynthesis > CAM/C4 photosynthesis > NAD-dependent malate dehydrogenase (4)
